Protein lipoylation via endogenous pathway in Hyphomonas chukchiensis

Class: Protein modification. Proteins placed by automatic annotation (unreviewed entries).

Sub-pathway: protein N(6)-(lipoyl)lysine from octanoyl-[acyl-carrier-protein]
Step 1 of 2: lipoyl(octanoyl) transferase (EC 2.3.1.181). Genes: lipB (HY30_11015, A0A062TZK4)
  octanoyl-[ACP] + L-lysyl-[protein] = N(6)-octanoyl-L-lysyl-[protein] + holo-[ACP] + H(+) [RHEA:17665]
Step 2 of 2: lipoyl synthase (EC 2.8.1.8). Genes: lipA (HY30_08845, A0A062UGM3)
  [[Fe-S] cluster scaffold protein carrying a second [4Fe-4S](2+) cluster] + N(6)-octanoyl-L-lysyl-[protein] + 2 oxidized [2Fe-2S]-[ferredoxin] + 2 S-adenosyl-L-methionine + 4 H(+) = [[Fe-S] cluster scaffold protein] + N(6)-[(R)-dihydrolipoyl]-L-lysyl-[protein] + 4 Fe(3+) + 2 hydrogen sulfide + 2 5'-deoxyadenosine + 2 L-methionine + 2 reduced [2Fe-2S]-[ferredoxin] [RHEA:16585]
